676784608 targets
Sisymbrium irio, PlantRegMap

Method: promoter motif matches that lie in conserved elements or pass the FunTFBS conservation filter

Targets with a functional binding site (FunTFBS) (19):
676711760, 676714290, 676721130, 676738034, 676738290, 676741542, 676742868, 676744006, 676753248, 676754850, 676764318, 676770602, 676773756, 676774870, 676777130, 676781640, 676781900, 676784442, 676789426

Targets with a motif in a conserved element (172):
676710836, 676723070, 676745908, 676764990, 676741000, 676757012, 676727542, 676727572, 676711208, 676750192, 676712756, 676730062, 676748176, 676715450, 676755892, 676776952, 676765008, 676785646, 676730004, 676752002, 676765636, 676759268, 676727190, 676759194, 676718018,
676745716, 676743386, 676718300, 676728592, 676757150, 676726524, 676752120, 676779348, 676743352, 676721030, 676776486, 676730762, 676752560, 676794092, 676794532, 676753558, 676760586, 676786592, 676751196, 676769446, 676781616, 676731670, 676728638, 676730064, 676751246,
676745886, 676760558, 676765198, 676789252, 676751388, 676721256, 676757148, 676785996, 676781050, 676757416, 676730828, 676726156, 676724576, 676731410, 676775078, 676717832, 676720544, 676710030, 676742442, 676755516, 676732108, 676745972, 676746376, 676765006, 676744174,
676721722, 676729002, 676732110, 676751250, 676755546, 676708472, 676783850, 676718298, 676726526, 676781308, 676770318, 676758994, 676726056, 676731750, 676757006, 676713248, 676732508, 676786174, 676720644, 676730954, 676790020, 676754758, 676762452, 676740642, 676789198,
676789274, 676745030, 676761446, 676715308, 676723872, 676743306, 676772856, 676721144, 676758348, 676754864, 676751398, 676723108, 676740814, 676734380, 676764992, 676735872, 676724602, 676751390, 676746768, 676756756, 676724672, 676752870, 676730806, 676766588, 676773418,
676714754, 676781334, 676727034, 676750300, 676712526, 676773806, 676726862, 676734806, 676743952, 676753272, 676716190, 676736962, 676790266, 676743532, 676742502, 676736130, 676785648, 676792718, 676729206, 676720924, 676718058, 676712012, 676785546, 676710770, 676727192,
676741464, 676762006, 676738000, 676743458, 676771162, 676755534, 676726866, 676765480, 676709252, 676729658, 676742542, 676722756, 676764596, 676769768, 676719360, 676784716, 676746524, 676733100, 676762492, 676736132, 676789200, 676724674
